Protein biosynthesis > ribosome biogenesis > small ribosomal subunit (SSU) > SSU proteome > component RPS10
Salvia bowleyana, MapMan bin assignment (PLAZA 5.0)

Identifier: 17.1.3.1.11
Parent bin: Protein biosynthesis > ribosome biogenesis > small ribosomal subunit (SSU) > SSU proteome

Genes assigned to this bin (3):
- SalBow2G2528
- SalBow2G1835
- SalBow2G3464
